Novobiocin biosynthesis - Planococcus sp. Y42
KEGG pathway pmar00401
Organism: Planococcus sp. Y42 (Prokaryotes > Bacteria > Bacilli > Planococcus)
Projected from a reference pathway through KEGG orthologs, so not all of it need apply to this organism.
Class: Metabolism > Biosynthesis of other secondary metabolites

Reactions:
- L-Tyrosine <=> 3-(4-Hydroxyphenyl)pyruvate. L-Tyrosine + 2-Oxoglutarate <=> 3-(4-Hydroxyphenyl)pyruvate + L-Glutamate (R00734, EC 2.6.1.1, 2.6.1.9). Catalysed by aspartate aminotransferase: B0X71_11310; histidinol-phosphate aminotransferase: B0X71_11425.
- Prephenate => 3-(4-Hydroxyphenyl)pyruvate. Prephenate + NAD+ <=> 3-(4-Hydroxyphenyl)pyruvate + CO2 + NADH + H+ (R01728, EC 1.3.1.12). Catalysed by prephenate dehydrogenase: B0X71_11420.
